Organism: Corchorus capsularis
Source: CcapsularisCyc enzyme list, placed on PMN pathways by enzyme name (computationally predicted pathway/genome database)

Reaction steps:
1. (7,8-dihydropterin-6-yl)methyl diphosphate + 4-aminobenzoate => 7,8-dihydropteroate + diphosphate (EC 2.5.1.15)
   enzyme: dihydropteroate synthase, encoded by CCACVL1_06463
2. L-glutamate + 7,8-dihydropteroate + ATP => H+ + 7,8-dihydrofolate monoglutamate + phosphate + ADP (EC 6.3.2.12)
   enzyme: dihydrofolate synthetase, encoded by CCACVL1_15969
3. a 7,8-dihydrofolate + NADPH + H+ => a tetrahydrofolate + NADP+ (EC 1.5.1.3)
   enzyme: dihydrofolate reductase, encoded by CCACVL1_08955, CCACVL1_26695, CCACVL1_19594, CCACVL1_03482, CCACVL1_16807, CCACVL1_07293

Genes (8): CCACVL1_06463, CCACVL1_15969, CCACVL1_08955, CCACVL1_26695, CCACVL1_19594, CCACVL1_03482, CCACVL1_16807, CCACVL1_07293

This is the pathway tetrahydrofolate biosynthesis I

Identifier: PWY-6614
Synonyms: folic acid biosynthesis I; folate biosynthesis I; THF biosynthesis I
Pathway class: Folate Biosynthesis
Linked pathways: 5,6,7,8-tetrahydrofolate -> folate polyglutamylation; (7,8-dihydropterin-6-yl)methyl diphosphate -> 6-hydroxymethyl-dihydropterin diphosphate biosynthesis I; 4-aminobenzoate -> 4-aminobenzoate biosynthesis; a tetrahydrofolate -> folate polyglutamylation
Evidence in the reference record: experimental

Summary (from the reference record of this pathway):
General Background Tetrahydrofolate (vitamin B9) and its derivatives, commonly termed folates, are essential cofactors that facilitate the transfer of one-carbon units from donor molecules into important biosynthetic pathways leading to methionine, purine, and pyrimidine biosynthesis. Folates also mediate the interconversion of serine and glycine, play a role in histidine catabolism [PMID 11001804], and in plants are also involved in photorespiration, amino acid metabolism and chloroplastic protein biosynthesis [PMID 11960743] [PMID 12644692]. Folates are abundant in green leaves, and folic acid was initially isolated from a large amount (four tons) of spinach leaves. The name folate is derived from the Latin folium (leaf) [PMID 3067148]. Folates are modified by the addition of glutamate moieties conjugated one to another via a series of γ-glutamyl links to form an oligo-γ-glutamyl tail. The polyglutamylated forms are usually preferred by the enzymes that use folates since the turnover rate of those compounds is markedly increased [PMID 9190084]. In addition, in eukaryotic cells the glutamylated forms of folate facilitate the retention of the vitamin within the cell and its subcellular compartments [PMID 1916088]. The product of this pathway, tetrahydropteroyl mono-L-glutamate (tetrahydropteroylmonoglutamate, H4PteGlu1, THF), is merely the parent structure of this large family of coenzymes. Members of the family differ in the oxidation state of the pteridine ring, the character of the one-carbon substituent at the N5 and N10 positions (see folate transformations I), and the number of conjugated glutamate residues (see folate polyglutamylation). About This Pathway This pathway for the de novo biosynthesis of folates is found in bacteria, fungi, and plants. Folates are tripartite molecules and are made up of a pterin, 4-aminobenzoate and L-glutamate moieties. The first two are synthesized from GTP and chorismate, respectively (see pathway 6-hydroxymethyl-dihydropterin diphosphate biosynthesis I for the biosynthesis of the former). The consecutive action of the FolK, FolP, FolC, and FolA enzymes finally produces the final product, tetrahydropteroyl mono-L-glutamate [PMID 12039964]. In plants the pterin moiety is formed from GTP in the cytosol, which couples to pABA (synthesized in plastids) in mitochondria followed by subsequent glutamylation and reduction steps which may take place in cytosol, mitochondria and plastids [PMID 11960743, 11752472]. The recent discovery that folylpolyglutamate synthases are present in cytosol, mitochondria and plastids with each of them encoded by a different gene in Arabidopsis thaliana [PMID 11752472] points to the fact that at least parts of the pathway can be carried out independently in those compartments. In addition to the de novo pathway, many organisms also possess salvage pathways that are used to re-synthesize tetrahydrofolate from breakdown products of folates in the cell, such as 5 or 10-formyl-tetrahydrofolate. About Folates In Animals While plants and many microorganisms can synthesize folate coenzymes by the de novo synthesis pathway, vertebrates are absolutely dependent on nutritional sources, making folate a vitamin. Food folates exist mainly as N5-methyl-tetrahydropteroyl mono-L-glutamate (5-methyl-H4PteGlun) and 10-formyl-tetrahydrofolate mono-L-glutamate (formyl-H4PteGlun) [PMID 405403]. Polyglutamyl folates are hydrolyzed to folylmonoglutamates by γ-glutamyl hydrolase, and metabolized within the enterocyte into 5-methyl-H4PteGlu1. This monoglutamyl folate coenzyme is the plasma form of the vitamin [PMID 13906633, 2736319], and is transported to peripheral tissues where it is demethylated by the vitamin B12-dependent folylpolyglutamate γ-glutamyl hydrolase to monoglutamyl tetrahydrofolate (H4PteGlu1). Insufficient supply of the vitamin in vertebrates leads to anemia in adults, and has been shown to cause neural tube malformation in human embryos [PMID 11744531]. In addition, folate defficiency has been linked to a number of other birth defects, several types of cancer, dementia, affective disorders, Down's syndrom, and serious conditions affecting pregnancy outcome (for a review, see [PMID 11001804]).
